Pentose phosphate pathway in Methyloceanibacter marginalis

Class: Carbohydrate degradation. Proteins placed by automatic annotation (unreviewed entries).

Sub-pathway: D-ribose 5-phosphate from D-ribulose 5-phosphate (non-oxidative stage)
Step 1 of 1: ribose-5-phosphate isomerase (EC 5.3.1.6). Genes: rpiA (AUC71_04965, A0A1E3VPN4)
  aldehydo-D-ribose 5-phosphate = D-ribulose 5-phosphate [RHEA:14657]

Sub-pathway: D-glyceraldehyde 3-phosphate and beta-D-fructose 6-phosphate from D-ribose 5-phosphate and D-xylulose 5-phosphate (non-oxidative stage)
Step 2 of 3: transaldolase (EC 2.2.1.2). Genes: tal (AUC71_01975, A0A1E3W939)
  D-sedoheptulose 7-phosphate + D-glyceraldehyde 3-phosphate = D-erythrose 4-phosphate + beta-D-fructose 6-phosphate [RHEA:17053]

Sub-pathway: D-ribulose 5-phosphate from D-glucose 6-phosphate (oxidative stage)
Step 1 of 3: glucose-6-phosphate dehydrogenase (NADP(+)) (EC 1.1.1.49); glucose-6-phosphate dehydrogenase [NAD(P)(+)] (EC 1.1.1.363). Genes: zwf (AUC71_01985, A0A1E3W9T1)
  D-glucose 6-phosphate + NADP(+) = 6-phospho-D-glucono-1,5-lactone + NADPH + H(+) [RHEA:15841]

Not placed at a step:
Other members. Genes: AUC71_00355 (A0A1E3VRR6)
